Nitrogen metabolism in Acaromyces ingoldii

Class: Energy metabolism. Proteins placed by automatic annotation (unreviewed entries).

Member: glutamate synthase (NADH) (EC 1.4.1.14). Genes: FA10DRAFT_298770 (A0A316YUX8)
  2 L-glutamate + NAD(+) = L-glutamine + 2-oxoglutarate + NADH + H(+) [RHEA:13753]
